allantoin degradation to glyoxylate II

Organism: Quercus lobata
Source: ValleyoakCyc enzyme list, placed on PMN pathways by enzyme name (computationally predicted pathway/genome database)

Identifier: PWY-5692
Pathway class: Allantoin Degradation
Sub-pathways: allantoin degradation to ureidoglycolate II (ammonia producing)
Evidence in the reference record: experimental
References: PMID 10860551

Summary (from the reference record of this pathway):
As part of the allantoin degradation pathway, allantoate can be converted to S-ureidoglycolate in two routes. In one route (EC 3.5.3.4) the nitrogen is liberated as urea and in the other (EC 3.5.3.9) it is liberated as ammonia (the later route is performed in two steps, via the intermediate a (-)-ureidoglycine). In addition, there are two possible routes from S-ureidoglycolate to glyoxylate: In one route (EC 4.3.2.3) nitrogen is liberated as urea, and the other (EC 3.5.3.19) it is liberated as ammonia. There has been an ongoing debate which of these routes is used by the soy bean plant Glycine max. Early reports found that different cultivars were utilizing different routes [PMID 16664492, 16664133, 16665292, 16666035, 10944160]. Specifically, [PMID 16666035] reported that this plant is the first organism in which the whole pathway proceeds without production of urea, and this pathway is described here. It should be noted that a later study questioned this statement, suggesting that the previous investigations may have been misled by side effects of the enzyme inhibitor used. That study proposed that both cultivars are utilizing the same degradation pathway, in which the route from allantoate to S-ureidoglycolate involves the production of ammonia, while the conversion of S-ureidoglycolate to glyoxylate was carried out by EC 4.3.2.3, resulting in production of urea [PMID 15020640] (see allantoin degradation to glyoxylate III).

Steps:
[allantoin degradation to ureidoglycolate II (ammonia producing)]
1. (S)-(+)-allantoin [out] + H+ [out] => (S)-(+)-allantoin [in] + H+ [in] (TRANS-RXN0-444; location: inner membrane (sensu Gram-negative Bacteria))
   no enzyme is linked to this step in the database
2. (S)-(+)-allantoin + H2O => H+ + allantoate (EC 3.5.2.5; ALLANTOINASE-RXN)
   enzyme: allantoinase, encoded by QL05P039856
3. 2 H+ + allantoate + H2O => (S)-ureidoglycine + ammonium + CO2 (EC 3.5.3.9; ALLANTOATE-DEIMINASE-RXN)
   enzyme: allantoate amidohydrolase, encoded by QL11P012412, QL11P012415, QL11P012432
4. (S)-ureidoglycine + H2O => (S)-ureidoglycolate + ammonium (EC 3.5.3.26; URUR-RXN)
   enzyme: (S)-ureidoglycine aminohydrolase, encoded by QL12P008732
5. 2 H+ + H2O + (S)-ureidoglycolate => 2 ammonium + CO2 + glyoxylate (EC 3.5.1.116; UREIDOGLYCOLATE-HYDROLASE-RXN)
   enzyme: ureidoglycolate amidohydrolase, encoded by QL06P015833

Genes (6): ALN, QL11P012412, QL11P012415, QL11P012432, QL12P008732, UAH
